A KEGG organism pathway
Organism: Mycobacteroides salmoniphilum (Prokaryotes > Bacteria > Actinomycetota > Mycobacteroides)
The steps and any description are KEGG's general ones. This genome's genes are matched to them by orthology.

[Reaction sequence 1]
Step 1: Sulfate <=> Adenylyl sulfate. ATP + Sulfate <=> Diphosphate + Adenylyl sulfate (R00529, EC 2.7.7.4). Catalysed by bifunctional enzyme CysN/CysC: cysNC_1 (DSM43276_01401), cysNC_3 (DSM43276_04024); sulfate adenylyltransferase subunit 1: cysNC_2 (DSM43276_01521); sulfate adenylyltransferase subunit 2: cysD_1 (DSM43276_01402), cysD_2 (DSM43276_01522), cysD_3 (DSM43276_04023).
Step 2: Adenylyl sulfate => 3'-Phosphoadenylyl sulfate. ATP + Adenylyl sulfate <=> ADP + 3'-Phosphoadenylyl sulfate (R00509, EC 2.7.1.25). Catalysed by bifunctional enzyme CysN/CysC: cysNC_1, cysNC_3.
Step 3: 3'-Phosphoadenylyl sulfate => Sulfite. Thioredoxin + 3'-Phosphoadenylyl sulfate <=> Thioredoxin disulfide + Sulfite + Adenosine 3',5'-bisphosphate (R02021, EC 1.8.4.8). Catalysed by phosphoadenosine phosphosulfate reductase: cysH (DSM43276_01523).
Step 4: Sulfite <=> Hydrogen sulfide. Hydrogen sulfide + 3 NADP+ + 3 H2O <=> Sulfite + 3 NADPH + 3 H+ (R00858, EC 1.8.1.2). Catalysed by sulfite reductase (NADPH) flavoprotein alpha-component: narB_1 (DSM43276_02156), cysJ_1 (DSM43276_02209), cysJ_2 (DSM43276_02215), narB_2 (DSM43276_02250). Alternatively: Hydrogen sulfide + 6 Oxidized ferredoxin + 3 H2O <=> Sulfite + 6 Reduced ferredoxin + 6 H+ (R00859, EC 1.8.7.1). Catalysed by sulfite reductase (ferredoxin): sir_1 (DSM43276_01524).

[Further reactions]
- 3'-Phosphoadenylyl sulfate => Adenylyl sulfate. 3'-Phosphoadenylyl sulfate + H2O <=> Adenylyl sulfate + Orthophosphate (R00508, EC 3.1.3.7). Catalysed by 3'(2'), 5'-bisphosphate nucleotidase: cysQ (DSM43276_01827); bifunctional oligoribonuclease and PAP phosphatase NrnA: nrnA (DSM43276_02912).
- O-Succinyl-L-homoserine + Hydrogen sulfide => Succinate + L-Homocysteine. O-Succinyl-L-homoserine + Hydrogen sulfide <=> L-Homocysteine + Succinate (R01288, EC 2.5.1.48, 2.5.1.-). Catalysed by cystathionine gamma-synthase: metB (DSM43276_01065); O-succinylhomoserine sulfhydrylase: metZ (DSM43276_04130).
- Hydrogen sulfide => Polysulfide. n Hydrogen sulfide + n Quinone <=> Polysulfide + n Hydroquinone (R10152, EC 1.8.5.4). Catalysed by sulfide:quinone oxidoreductase: fccB (DSM43276_04565).
- Thiosulfate => Sulfite. Thiosulfate + Cyanide ion <=> Sulfite + Thiocyanate (R01931, EC 2.8.1.1). Catalysed by thiosulfate/3-mercaptopyruvate sulfurtransferase: sseA_1 (DSM43276_00061), DSM43276_00659, sseA_2 (DSM43276_03436).
- L-Homoserine => O-Succinyl-L-homoserine. Succinyl-CoA + L-Homoserine <=> CoA + O-Succinyl-L-homoserine (R01777, EC 2.3.1.46). Catalysed by homoserine O-acetyltransferase/O-succinyltransferase: metX (DSM43276_03485).
- Alkanesulfonate => Sulfite. Alkanesulfonate + Reduced FMN + Oxygen <=> Aldehyde + FMN + Sulfite + H2O (R07210, EC 1.14.14.5). Catalysed by alkanesulfonate monooxygenase: msuD_2 (DSM43276_01933).
- Dimethyl sulfone => Methanesulfonic acid. Dimethyl sulfone + 2 Reduced FMN + 2 Oxygen <=> Methanesulfonic acid + Formaldehyde + 2 FMN + 2 H2O (R10203, EC 1.14.14.35). Catalysed by dimethylsulfone monooxygenase: ssuD_2 (DSM43276_00934).
- Methanesulfonic acid => Sulfite. Methanesulfonic acid + Reduced FMN + Oxygen <=> FMN + Sulfite + H2O + Formaldehyde (R10206, EC 1.14.14.34, 1.14.14.5). Catalysed by alkanesulfonate monooxygenase: msuD_2.

[Other genes on the map]
- sbpA (DSM43276_01515): Sulfate-binding protein precursor [K23163]
- sbp (DSM43276_04309): Sulfate-binding protein precursor [K23163]
- cysT (DSM43276_01516): Sulfate transport system permease protein CysT [K02046]
- cysW_1 (DSM43276_01517): Sulfate transport system permease protein CysW [K02047]
- cysA_1 (DSM43276_01518): Sulfate/thiosulfate import ATP-binding protein CysA [K02045; EC 7.3.2.3]
- tauA (DSM43276_01892): Taurine-binding periplasmic protein precursor [K15551]
- ssuC_1 (DSM43276_01891): Putative aliphatic sulfonates transport permease protein SsuC [K15552]
- tauB_1 (DSM43276_01893): Taurine import ATP-binding protein TauB [K10831; EC 7.6.2.7]
- ssuA_1 (DSM43276_01932): Putative aliphatic sulfonates-binding protein precursor [K15553]
- ssuA_2 (DSM43276_01954): Putative aliphatic sulfonates-binding protein precursor [K15553]
- DSM43276_02369: NMT1/THI5 like protein [K15553]
- ssuC_2 (DSM43276_01930): Putative aliphatic sulfonates transport permease protein SsuC [K15554]
- cmpB_1 (DSM43276_01955): Bicarbonate transport system permease protein CmpB [K15554]
- ssuC_3 (DSM43276_02368): Putative aliphatic sulfonates transport permease protein SsuC [K15554]
- ssuB (DSM43276_01931): Aliphatic sulfonates import ATP-binding protein SsuB [K15555; EC 7.6.2.14]
- tauB_2 (DSM43276_01956): Taurine import ATP-binding protein TauB [K15555; EC 7.6.2.14]
- tauB_3 (DSM43276_02367): Taurine import ATP-binding protein TauB [K15555; EC 7.6.2.14]

The pathway described above: Sulfur metabolism - Mycobacteroides salmoniphilum
KEGG pathway msal00920
Class: Metabolism > Energy metabolism

[Modules complete in this genome]
- Assimilatory sulfate reduction, sulfate => H2S (M00176)
